Pathway: Folate biosynthesis - Aeromicrobium senzhongii
KEGG pathway asez00790
Organism: Aeromicrobium senzhongii (Prokaryotes > Bacteria > Actinomycetota > Aeromicrobium)
The steps and any description are KEGG's general ones. This genome's genes are matched to them by orthology.
Class: Metabolism > Metabolism of cofactors and vitamins

Tetrahydrofolate biosynthesis, GTP => THF (module M00126, complete in this genome):
1. GTP => Formamidopyrimidine nucleoside triphosphate. GTP + H2O <=> Formamidopyrimidine nucleoside triphosphate (R00428, EC 3.5.4.16). Catalysed by GTP cyclohydrolase IA: folE (H9L21_13525).
2. Formamidopyrimidine nucleoside triphosphate => 2,5-Diaminopyrimidine nucleoside triphosphate. Formamidopyrimidine nucleoside triphosphate + H2O <=> 2,5-Diaminopyrimidine nucleoside triphosphate + Formate (R05046, EC 3.5.4.16). Catalysed by GTP cyclohydrolase IA: folE.
3. 2,5-Diaminopyrimidine nucleoside triphosphate <=> 2,5-Diamino-6-(5'-triphosphoryl-3',4'-trihydroxy-2'-oxopentyl)-amino-4-oxopyrimidine (R05048, EC 3.5.4.16). Catalysed by GTP cyclohydrolase IA: folE.
4. 2,5-Diamino-6-(5'-triphosphoryl-3',4'-trihydroxy-2'-oxopentyl)-amino-4-oxopyrimidine => 7,8-Dihydroneopterin 3'-triphosphate. 7,8-Dihydroneopterin 3'-triphosphate + H2O <=> 2,5-Diamino-6-(5'-triphosphoryl-3',4'-trihydroxy-2'-oxopentyl)-amino-4-oxopyrimidine (R04639, EC 3.5.4.16). Catalysed by GTP cyclohydrolase IA: folE.
5. 7,8-Dihydroneopterin 3'-triphosphate => Dihydroneopterin phosphate. Reaction R04638. No gene is listed for this step.
6. Dihydroneopterin phosphate => 7,8-Dihydroneopterin. Reaction R04621. No gene is listed for this step.
- Alternative to steps 5-6: 7,8-Dihydroneopterin 3'-triphosphate => 7,8-Dihydroneopterin. 7,8-Dihydroneopterin 3'-triphosphate + 3 H2O <=> 7,8-Dihydroneopterin + 3 Orthophosphate (R04620, EC 3.1.3.1). Catalysed by alkaline phosphatase: phoA (H9L21_12220).
7. 7,8-Dihydroneopterin => 6-(Hydroxymethyl)-7,8-dihydropterin. 7,8-Dihydroneopterin <=> Glycolaldehyde + 6-(Hydroxymethyl)-7,8-dihydropterin (R03504, EC 4.1.2.25). Catalysed by 7,8-dihydroneopterin aldolase/epimerase/oxygenase: folB (H9L21_13510).
8. 6-(Hydroxymethyl)-7,8-dihydropterin => 6-Hydroxymethyl-7,8-dihydropterin diphosphate. ATP + 6-(Hydroxymethyl)-7,8-dihydropterin <=> AMP + 6-Hydroxymethyl-7,8-dihydropterin diphosphate (R03503, EC 2.7.6.3). Catalysed by 2-amino-4-hydroxy-6-hydroxymethyldihydropteridine diphosphokinase: folK (H9L21_13505).
9. From the product of step 7: 6-(Hydroxymethyl)-7,8-dihydropterin => Dihydropteroate. 6-(Hydroxymethyl)-7,8-dihydropterin + 4-Aminobenzoate <=> Dihydropteroate + H2O (R03066, EC 2.5.1.15). Catalysed by dihydropteroate synthase: folP (H9L21_13520), folP (H9L21_02185).
10. From the product of step 8: 6-Hydroxymethyl-7,8-dihydropterin diphosphate => Dihydropteroate. 6-Hydroxymethyl-7,8-dihydropterin diphosphate + 4-Aminobenzoate <=> Diphosphate + Dihydropteroate (R03067, EC 2.5.1.15). Catalysed by dihydropteroate synthase: folP.
11. Dihydropteroate => Dihydrofolate. ATP + Dihydropteroate + L-Glutamate <=> ADP + Orthophosphate + Dihydrofolate (R02237, EC 6.3.2.12, 6.3.2.17). Catalysed by dihydrofolate synthase / folylpolyglutamate synthase: H9L21_03685.
12. Dihydrofolate <=> Tetrahydrofolate. Tetrahydrofolate + NAD+ <=> Dihydrofolate + NADH + H+ (R00936, EC 1.5.1.3). Catalysed by dihydrofolate reductase: H9L21_09310. Alternatively: Tetrahydrofolate + NADP+ <=> Dihydrofolate + NADPH + H+ (R00939, EC 1.5.1.3). Catalysed by dihydrofolate reductase: H9L21_09310.

Molybdenum cofactor biosynthesis, GTP => molybdenum cofactor (module M00880, partly present):
1. GTP => (8S)-3',8-Cyclo-7,8-dihydroguanosine 5'-triphosphate. GTP + S-Adenosyl-L-methionine + Reduced acceptor <=> (8S)-3',8-Cyclo-7,8-dihydroguanosine 5'-triphosphate + 5'-Deoxyadenosine + L-Methionine + Acceptor (R09394, EC 4.1.99.22). Catalysed by GTP 3',8-cyclase: moaA (H9L21_03605).
2. (8S)-3',8-Cyclo-7,8-dihydroguanosine 5'-triphosphate => Precursor Z. (8S)-3',8-Cyclo-7,8-dihydroguanosine 5'-triphosphate + H2O <=> Precursor Z + Diphosphate (R11372, EC 4.6.1.17). Catalysed by cyclic pyranopterin monophosphate synthase: moaC (H9L21_09640).
3. Precursor Z => Molybdopterin. Precursor Z + 2 Thiocarboxy-[sulfur-carrier protein] <=> Molybdopterin + 2 Sulfur-carrier protein (R09395, EC 2.8.1.12). Catalysed by molybdopterin synthase catalytic subunit: H9L21_03610.
4. Molybdopterin => Adenylated molybdopterin. Reaction R09726. No gene is listed for this step.
5. Adenylated molybdopterin => Molybdoenzyme molybdenum cofactor. Adenylated molybdopterin + Molybdate <=> Molybdoenzyme molybdenum cofactor + AMP + H2O (R09735, EC 2.10.1.1). Catalysed by molybdopterin molybdotransferase: H9L21_03115, H9L21_04175, H9L21_09635.

Further reactions:
- GTP => 2,5-Diamino-6-(5-phospho-D-ribosylamino)pyrimidin-4(3H)-one. GTP + 4 H2O <=> Formate + 2,5-Diamino-6-(5-phospho-D-ribosylamino)pyrimidin-4(3H)-one + 2 Orthophosphate (R00425, EC 3.5.4.25). Catalysed by 3,4-dihydroxy 2-butanone 4-phosphate synthase / GTP cyclohydrolase II: H9L21_07140.
- 7,8-Dihydroneopterin => 7,8-Dihydroxanthopterin. 7,8-Dihydroneopterin + Oxygen <=> 7,8-Dihydroxanthopterin + Formate + Glycolaldehyde (R11037, EC 1.13.11.81). Catalysed by 7,8-dihydroneopterin aldolase/epimerase/oxygenase: folB.
- 7,8-Dihydroneopterin <=> 7,8-Dihydromonapterin (R11073, EC 5.1.99.8). Catalysed by 7,8-dihydroneopterin aldolase/epimerase/oxygenase: folB.
- Dihydrofolate <=> Folate. Dihydrofolate + NAD+ <=> Folate + NADH + H+ (R02235, EC 1.5.1.3). Catalysed by dihydrofolate reductase: H9L21_09310.
- Folate => Tetrahydrofolate. Tetrahydrofolate + 2 NAD+ <=> Folate + 2 NADH + 2 H+ (R00937, EC 1.5.1.3). Catalysed by dihydrofolate reductase: H9L21_09310.
- Tetrahydrofolate <=> THF-L-glutamate. ATP + Tetrahydrofolate + L-Glutamate <=> ADP + Orthophosphate + THF-L-glutamate (R00942, EC 6.3.2.17). Catalysed by dihydrofolate synthase / folylpolyglutamate synthase: H9L21_03685.
- Folate => Tetrahydrofolate. Tetrahydrofolate + 2 NADP+ <=> Folate + 2 NADPH + 2 H+ (R00940, EC 1.5.1.3). Catalysed by dihydrofolate reductase: H9L21_09310.
- Dihydrofolate <=> Folate. Dihydrofolate + NADP+ <=> Folate + NADPH + H+ (R02236, EC 1.5.1.3). Catalysed by dihydrofolate reductase: H9L21_09310.
- Tetrahydrobiopterin => 4a-Hydroxytetrahydrobiopterin. L-Phenylalanine + Tetrahydrobiopterin + Oxygen <=> L-Tyrosine + 4a-Hydroxytetrahydrobiopterin (R07211, EC 1.14.16.1). Catalysed by phenylalanine-4-hydroxylase: H9L21_09405.
- 4a-Hydroxytetrahydrobiopterin => Dihydrobiopterin. 4a-Hydroxytetrahydrobiopterin <=> Dihydrobiopterin + H2O (R04734, EC 4.2.1.96). Catalysed by 4a-hydroxytetrahydrobiopterin dehydratase: H9L21_07995.
- 7,8-Dihydrobiopterin => Tetrahydrobiopterin. Tetrahydrobiopterin + NADP+ <=> 7,8-Dihydrobiopterin + NADPH + H+ (R11765, EC 1.5.1.3). Catalysed by dihydrofolate reductase: H9L21_09310.
- Chorismate => 4-Amino-4-deoxychorismate. Chorismate + L-Glutamine <=> 4-Amino-4-deoxychorismate + L-Glutamate (R01716, EC 2.6.1.85). Catalysed by para-aminobenzoate synthetase component I: H9L21_00580.
- THF-polyglutamate <=> THF-polyglutamate. ATP + THF-polyglutamate(n) + L-Glutamate <=> ADP + Orthophosphate + THF-polyglutamate(n+1) (R04241, EC 6.3.2.17). Catalysed by dihydrofolate synthase / folylpolyglutamate synthase: H9L21_03685.

Compounds on the reference map, across all species:
GTP; Tetrahydrofolate; 5-Phospho-alpha-D-ribose 1-diphosphate; 4-Hydroxybenzoate; Chorismate; Glycolaldehyde; Dihydrobiopterin; Tetrahydrobiopterin; Dihydrofolate; Folate; 4-Aminobenzoate; Sepiapterin; Dihydropteroate; 5,6,7,8-Tetrahydromethanopterin; 6-(Hydroxymethyl)-7,8-dihydropterin; 2,5-Diamino-6-(5-phospho-D-ribosylamino)pyrimidin-4(3H)-one; Pyrimidodiazepine; 7,8-Dihydrobiopterin; THF-polyglutamate; 6-Pyruvoyltetrahydropterin; 6-Lactoyl-5,6,7,8-tetrahydropterin; 6-Hydroxymethyl-7,8-dihydropterin diphosphate; 7,8-Dihydroneopterin; 7,8-Dihydroneopterin 3'-triphosphate; Formamidopyrimidine nucleoside triphosphate; 2,5-Diaminopyrimidine nucleoside triphosphate; Molybdopterin; Dihydroneopterin phosphate; Neopterin; 7,8-Dihydromethanopterin; 2,5-Diamino-6-(5'-triphosphoryl-3',4'-trihydroxy-2'-oxopentyl)-amino-4-oxopyrimidine; Biopterin; THF-L-glutamate; 4-Amino-4-deoxychorismate; 4a-Hydroxytetrahydrobiopterin; 7-Cyano-7-carbaguanine; 7-Aminomethyl-7-carbaguanine; Molybdoenzyme molybdenum cofactor; Precursor Z; Tetrahydrosarcinapterin; Adenylated molybdopterin; Guanylyl molybdenum cofactor; 6-Carboxy-5,6,7,8-tetrahydropterin; 7-Carboxy-7-carbaguanine; L-threo-Tetrahydrobiopterin; 4-(beta-D-Ribofuranosyl)aniline 5'-phosphate; N-[(7,8-Dihydropterin-6-yl)methyl]-4-(beta-D-ribofuranosyl)aniline 5'-phosphate; 7,8-Dihydroneopterin 2'-phosphate; 7,8-Dihydroneopterin 2',3'-cyclic phosphate; 5,6,7,8-Tetrahydromonapterin; 7,8-Dihydromonapterin; 7,8-Dihydroxanthopterin; 7,8-Dihydromonapterin 3'-triphosphate; 4-(beta-D-Ribofuranosyl)phenol 5'-phosphate; (8S)-3',8-Cyclo-7,8-dihydroguanosine 5'-triphosphate; Cytidylyl molybdenum cofactor; Thio-molybdenum cofactor; 6-(1'-Hydroxy-2'-oxopropyl)-tetrahydropterin

Modules complete in this genome:
- Tetrahydrofolate biosynthesis, GTP => THF (M00126)

Related pathways:
- Purine metabolism; Benzoate degradation; Phenylalanine, tyrosine and tryptophan biosynthesis; One carbon pool by folate; Methane metabolism
